A KEGG organism pathway
Organism: Microlunatus elymi (Prokaryotes > Bacteria > Actinomycetota > Microlunatus)
Genes are placed on KEGG's reference pathway by orthology. The organism may not use every step.
Only part of this genome's gene assignments is listed here.

Reaction sequence 1 (genes listed for only part of it)
1) 5-(2-Hydroxyethyl)-4-methylthiazole => 4-Methyl-5-(2-phosphooxyethyl)thiazole. ATP + 5-(2-Hydroxyethyl)-4-methylthiazole <=> ADP + 4-Methyl-5-(2-phosphooxyethyl)thiazole (R04448, EC 2.7.1.50). Catalysed by hydroxyethylthiazole kinase: thiM (FOE78_10700).
2) New starting compound: 4-Amino-5-hydroxymethyl-2-methylpyrimidine => 4-Amino-2-methyl-5-(phosphooxymethyl)pyrimidine. ATP + 4-Amino-5-hydroxymethyl-2-methylpyrimidine <=> ADP + 4-Amino-2-methyl-5-(phosphooxymethyl)pyrimidine (R03471, EC 2.7.1.49). Catalysed by hydroxymethylpyrimidine/phosphomethylpyrimidine kinase: thiD (FOE78_10690).
3) 4-Amino-2-methyl-5-(phosphooxymethyl)pyrimidine => 4-Amino-5-hydroxymethyl-2-methylpyrimidine diphosphate. ATP + 4-Amino-2-methyl-5-(phosphooxymethyl)pyrimidine <=> ADP + 4-Amino-5-hydroxymethyl-2-methylpyrimidine diphosphate (R04509, EC 2.7.4.7). Catalysed by hydroxymethylpyrimidine/phosphomethylpyrimidine kinase: thiD.
4) 4-Amino-5-hydroxymethyl-2-methylpyrimidine diphosphate + 4-Methyl-5-(2-phosphooxyethyl)thiazole => Thiamin monophosphate. Reaction R03223.

Further reactions
Thiamin monophosphate => Thiamin diphosphate. ATP + Thiamin monophosphate <=> ADP + Thiamin diphosphate (R00617, EC 2.7.4.16). Catalysed by thiamine-monophosphate kinase: FOE78_16010.
Thiamin monophosphate => Thiamine. Thiamin monophosphate + H2O <=> Thiamine + Orthophosphate (R02135, EC 3.1.3.1, 3.1.3.100). Catalysed by alkaline phosphatase: phoA (FOE78_07670); ribosome biogenesis GTPase / thiamine phosphate phosphatase: rsgA (FOE78_15440).
Thiamin diphosphate => Thiamin monophosphate. Thiamin diphosphate + H2O <=> Thiamin monophosphate + Orthophosphate (R00615, EC 3.6.1.-). Catalysed by ribosome biogenesis GTPase / thiamine phosphate phosphatase: rsgA.
D-Glyceraldehyde 3-phosphate + Pyruvate => 1-Deoxy-D-xylulose 5-phosphate. Pyruvate + D-Glyceraldehyde 3-phosphate <=> 1-Deoxy-D-xylulose 5-phosphate + CO2 (R05636, EC 2.2.1.7). Catalysed by 1-deoxy-D-xylulose-5-phosphate synthase: dxs (FOE78_12580).

Name of this pathway: Thiamine metabolism - Microlunatus elymi
KEGG pathway mik00730
Class: Metabolism > Metabolism of cofactors and vitamins

Modules complete in this genome
Thiamine salvage pathway, HMP/HET => TMP (M00899)
